One subsystem of EMBL GEMs Halomonas utahensis P halo, a genome-scale metabolic model of Halomonas utahensis P halo: 4 reactions and 2 genes.
The model file names no subsystems; reactions are grouped by the subsystem or pathway that their identifiers have in BiGG, VMH, KEGG or MetaCyc, so a group may be only a fragment of its pathway.

1. Formate Dehydrogenase (ferrocytochrome c6) (periplasm)
   Formate [cytosol] + 2 Ferricytochrome c6 [periplasm] -> CO2 [cytosol] + H+ [cytosol] + 2 Ferrocytochrome c6 [periplasm]
   Genes: WP_077531721.1

2. Glycolate oxidase, EC 1.1.3.15
   Glycolate + O2 -> Glyoxylate + Hydrogen peroxide  (cytosol)

3. Glyoxylate oxidase
   Glyoxylate + H2O + NAD+ -> 2 H+ + NADH + Oxalate  (cytosol)
   Genes: WP_077529001.1

4. Serine-glyoxilate aminotransferase, EC 2.6.1.45
   Glyoxylate + L-Serine <-> Glycine + Hydroxypyruvate  (cytosol)

Genes: WP_077531721.1, WP_077529001.1

Subsystem: Glyoxylate and dicarboxylate metabolism